One subsystem of Lelliottia_amnigena_S32_bc32_testmultiplegenomes (TheMEMOLab/SalmonMicrobialGenomeAtlas_SMGA), a genome-scale metabolic model of Lelliottia amnigena: 23 reactions and 35 genes.

- L-aspartate + H2O + O2 → Hydrogen peroxide + Ammonium + Oxaloacetate in the cytosol. L-aspartate oxidase (EC 1.4.3.16, 1.4.3.2), encoded by Lelliottia_amnigena_S32_bc32__testmultiplegenomes.RAST.CDS.4211 or Lelliottia_amnigena_S32_bc32__testmultiplegenomes.RAST.CDS.4214 or Lelliottia_amnigena_S32_bc32__testmultiplegenomes.RAST.CDS.4212 or Lelliottia_amnigena_S32_bc32__testmultiplegenomes.RAST.CDS.4213.
- L-aspartate + Fumarate → H+ + Iminoaspartate + Succinate in the cytosol. L-aspartate oxidase (EC 1.5.99), no gene assigned.
- Dihydroxyacetone phosphate + Iminoaspartate → 2 H2O + phosphate + quinolinate(2-) in the cytosol. quinolinate synthase (EC 2.5.1.72), encoded by Lelliottia_amnigena_S32_bc32__testmultiplegenomes.RAST.CDS.1093.
- 2 H+ + 5-Phospho-alpha-D-ribose 1-diphosphate + quinolinate(2-) → CO2 + Nicotinate D-ribonucleotide + Diphosphate in the cytosol. Nicotinate-Nucleotide Diphosphorylase (Carboxylating) (EC 2.4.2.19), encoded by Lelliottia_amnigena_S32_bc32__testmultiplegenomes.RAST.CDS.1746 or Lelliottia_amnigena_S32_bc32__testmultiplegenomes.RAST.CDS.1745.
- ATP + H+ + Nicotinate D-ribonucleotide → Deamino-NAD+ + Diphosphate in the cytosol. Nicotinate-Nucleotide Adenylyltransferase (EC 2.7.7.1, 2.7.7.18), encoded by Lelliottia_amnigena_S32_bc32__testmultiplegenomes.RAST.CDS.1180.
- ATP + Deamino-NAD+ + Ammonium → AMP + H+ + NAD+ + Diphosphate in the cytosol. NAD synthase (nh3) (EC 6.3.1.5, 6.3.5.1), encoded by Lelliottia_amnigena_S32_bc32__testmultiplegenomes.RAST.CDS.509 or Lelliottia_amnigena_S32_bc32__testmultiplegenomes.RAST.CDS.507 or Lelliottia_amnigena_S32_bc32__testmultiplegenomes.RAST.CDS.508.
- 5,6-Dimethylbenzimidazole + Nicotinate D-ribonucleotide → N1-(5-Phospho-alpha-D-ribosyl)-5,6-dimethylbenzimidazole + H+ + Nicotinate in the cytosol. Nicotinate-nucleotide dimethylbenzimidazole phosphoribosyltransferase (EC 2.4.2.21), no gene assigned.
- ATP + H2O + Nicotinate + 5-Phospho-alpha-D-ribose 1-diphosphate → ADP + Nicotinate D-ribonucleotide + phosphate + Diphosphate in the cytosol. nicotinic acid mononucleotide pyrophosphorylase (EC 6.3.4.21), encoded by Lelliottia_amnigena_S32_bc32__testmultiplegenomes.RAST.CDS.858.
- H2O + Nicotinate D-ribonucleotide → Nicotinate D-ribonucleoside + phosphate in the cytosol. Nicotinate D-Ribonucleotide Phosphohydrolase (EC 3.1.3.-, 3.1.3.5), encoded by (Lelliottia_amnigena_S32_bc32__testmultiplegenomes.RAST.CDS.3940 or Lelliottia_amnigena_S32_bc32__testmultiplegenomes.RAST.CDS.3941) or (Lelliottia_amnigena_S32_bc32__testmultiplegenomes.RAST.CDS.924 or Lelliottia_amnigena_S32_bc32__testmultiplegenomes.RAST.CDS.925 or Lelliottia_amnigena_S32_bc32__testmultiplegenomes.RAST.CDS.1413) or (Lelliottia_amnigena_S32_bc32__testmultiplegenomes.RAST.CDS.3940 or Lelliottia_amnigena_S32_bc32__testmultiplegenomes.RAST.CDS.3941 or Lelliottia_amnigena_S32_bc32__testmultiplegenomes.RAST.CDS.4307 or Lelliottia_amnigena_S32_bc32__testmultiplegenomes.RAST.CDS.2828).
- H+ + Nicotinate + alpha-D-Ribose 1-phosphate ⇌ Nicotinate D-ribonucleoside + phosphate in the cytosol. nucleotide phosphatase (EC 2.4.2.1), encoded by Lelliottia_amnigena_S32_bc32__testmultiplegenomes.RAST.CDS.1880.
- H2O + NMN ⇌ Ammonium + Nicotinate D-ribonucleotide in the cytosol. Nicotinamide-D-Ribonucleotide Amidohydrolase, encoded by Lelliottia_amnigena_S32_bc32__testmultiplegenomes.RAST.CDS.3993 or Lelliottia_amnigena_S32_bc32__testmultiplegenomes.RAST.CDS.4044.
- H+ + Nicotinate + 5-Phospho-alpha-D-ribose 1-diphosphate → Nicotinate D-ribonucleotide + Diphosphate in the cytosol. NAPRTase (EC 2.4.2.11), encoded by Lelliottia_amnigena_S32_bc32__testmultiplegenomes.RAST.CDS.858.
- L-aspartate + O2 → Hydrogen peroxide + H+ + Iminoaspartate in the cytosol. L-aspartate oxidase (EC 1.4.3.16), encoded by Lelliottia_amnigena_S32_bc32__testmultiplegenomes.RAST.CDS.4212 or Lelliottia_amnigena_S32_bc32__testmultiplegenomes.RAST.CDS.4214 or Lelliottia_amnigena_S32_bc32__testmultiplegenomes.RAST.CDS.4211 or Lelliottia_amnigena_S32_bc32__testmultiplegenomes.RAST.CDS.4213.
- H2O + NAD+ → AMP + 2 H+ + NMN in the cytosol. NAD diphosphatase (EC 3.6.1.22, 3.6.1.9), encoded by Lelliottia_amnigena_S32_bc32__testmultiplegenomes.RAST.CDS.2325 or Lelliottia_amnigena_S32_bc32__testmultiplegenomes.RAST.CDS.2326.
- ATP + H+ + NMN → NAD+ + Diphosphate in the cytosol. nicotinamide-nucleotide adenylyltransferase (EC 2.7.7.1, 2.7.7.18), encoded by (Lelliottia_amnigena_S32_bc32__testmultiplegenomes.RAST.CDS.1870 or Lelliottia_amnigena_S32_bc32__testmultiplegenomes.RAST.CDS.1871) or Lelliottia_amnigena_S32_bc32__testmultiplegenomes.RAST.CDS.1180.
- ADP + H+ + NMN → ATP + N-Ribosylnicotinamide in the cytosol. NMN phosphatase, encoded by Lelliottia_amnigena_S32_bc32__testmultiplegenomes.RAST.CDS.1871 or Lelliottia_amnigena_S32_bc32__testmultiplegenomes.RAST.CDS.1870.
- phosphate + N-Ribosylnicotinamide ⇌ H+ + Nicotinamide + alpha-D-Ribose 1-phosphate in the cytosol. Purine-Nucleoside Phosphorylase (EC 2.4.2, 2.4.2.1), encoded by Lelliottia_amnigena_S32_bc32__testmultiplegenomes.RAST.CDS.1880.
- H2O + Nicotinamide → Nicotinate + Ammonium in the cytosol. nicotinamidase (EC 3.5.1.19), encoded by Lelliottia_amnigena_S32_bc32__testmultiplegenomes.RAST.CDS.548.
- ATP + NAD+ → ADP + H+ + NADP+ in the cytosol. NAD Kinase (EC 2.7.1.23), encoded by Lelliottia_amnigena_S32_bc32__testmultiplegenomes.RAST.CDS.4158.
- dTTP + NAD+ → dTDP + H+ + NADP+ in the cytosol. NAD kinase (dTTP) (EC 2.7.1.23), encoded by Lelliottia_amnigena_S32_bc32__testmultiplegenomes.RAST.CDS.4158.
- Hydrogen peroxide + H+ + NADH → 2 H2O + NAD+ in the cytosol. NADH peroxidase, encoded by Lelliottia_amnigena_S32_bc32__testmultiplegenomes.RAST.CDS.1216 or Lelliottia_amnigena_S32_bc32__testmultiplegenomes.RAST.CDS.1215.
- NAD+ + NADPH ⇌ NADH + NADP+ in the cytosol. NAD(P) transhydrogenase (B-specific), encoded by (Lelliottia_amnigena_S32_bc32__testmultiplegenomes.RAST.CDS.251 or Lelliottia_amnigena_S32_bc32__testmultiplegenomes.RAST.CDS.252) or Lelliottia_amnigena_S32_bc32__testmultiplegenomes.RAST.CDS.2804 or (Lelliottia_amnigena_S32_bc32__testmultiplegenomes.RAST.CDS.251 or Lelliottia_amnigena_S32_bc32__testmultiplegenomes.RAST.CDS.252) or (Lelliottia_amnigena_S32_bc32__testmultiplegenomes.RAST.CDS.249 or Lelliottia_amnigena_S32_bc32__testmultiplegenomes.RAST.CDS.250).
- 2 H+ [extracellular space] + NADH [cytosol] + NADP+ [cytosol] → 2 H+ [cytosol] + NAD+ [cytosol] + NADPH [cytosol]. NAD(P) transhydrogenase (EC 1.6.1.1), encoded by (Lelliottia_amnigena_S32_bc32__testmultiplegenomes.RAST.CDS.251 or Lelliottia_amnigena_S32_bc32__testmultiplegenomes.RAST.CDS.252) or (Lelliottia_amnigena_S32_bc32__testmultiplegenomes.RAST.CDS.250 or Lelliottia_amnigena_S32_bc32__testmultiplegenomes.RAST.CDS.249) or (Lelliottia_amnigena_S32_bc32__testmultiplegenomes.RAST.CDS.251 or Lelliottia_amnigena_S32_bc32__testmultiplegenomes.RAST.CDS.252) or Lelliottia_amnigena_S32_bc32__testmultiplegenomes.RAST.CDS.2804.

Subsystem: NAD metabolism